DTTP biosynthesis in Altericroceibacterium indicum

Class: Pyrimidine metabolism. Proteins placed by automatic annotation (unreviewed entries).

Member: thymidylate synthase (EC 2.1.1.45). Genes: thyA (GRI39_05005, A0A845A836)
  dUMP + (6R)-5,10-methylene-5,6,7,8-tetrahydrofolate = 7,8-dihydrofolate + dTMP [RHEA:12104]
